Carnitine metabolism in Burkholderia pseudomallei 1026b

Class: Amine and polyamine metabolism. Proteins placed by automatic annotation (unreviewed entries).

Member: carnitine 3-dehydrogenase (EC 1.1.1.108). Genes: BP1026B_II0628 (A0A0H3HVM8)
  carnitine + NAD(+) = 3-dehydrocarnitine + NADH + H(+) [RHEA:19265]
